Organism: Elaeis guineensis
Source: MapMan bin assignment (PLAZA 5.0)

Symbiosis signalling pathway (24):
p5.00_sc00001_p0423, p5.00_sc00001_p0495, p5.00_sc00001_p0871, p5.00_sc00003_p0434, p5.00_sc00005_p0129, p5.00_sc00006_p0139, p5.00_sc00014_p0182, p5.00_sc00028_p0117, p5.00_sc00031_p0117, p5.00_sc00034_p0119, p5.00_sc00036_p0078, p5.00_sc00060_p0066, p5.00_sc00060_p0071, p5.00_sc00075_p0139, p5.00_sc00081_p0006, p5.00_sc00098_p0011, p5.00_sc00133_p0014, p5.00_sc00145_p0026, p5.00_sc00145_p0027, p5.00_sc00146_p0023, p5.00_sc00238_p0017, p5.00_sc00753_p0002, p5.00_sc06072_p0001, p5.00_sc17037_p0001

Arbuscule branching (5):
p5.00_sc00033_p0240, p5.00_sc00104_p0090, p5.00_sc00018_p0210, p5.00_sc00004_p0196, p5.00_sc00027_p0005

Lipid biosynthesis (2):
p5.00_sc00008_p0171, p5.00_sc00027_p0125

Solute transport (4):
p5.00_sc00126_p0064, p5.00_sc00004_p0375, p5.00_sc00074_p0098, p5.00_sc00126_p0063

MapMan bin: External stimuli response > symbiont
Identifier: 26.10
Parent bin: External stimuli response
Child terms with annotated genes: External stimuli response > symbiont > symbiosis signalling pathway (24); External stimuli response > symbiont > arbuscule branching (5); External stimuli response > symbiont > lipid biosynthesis (2); External stimuli response > symbiont > solute transport (4)
